Photosynthesis > carbon dioxide-bicarbonate interconversion > alpha-type carbonic anhydrase
Beta vulgaris subsp. vulgaris, MapMan bin assignment (MapMan store resource 534)

Identifier: 1.5.1
Parent bin: Photosynthesis > carbon dioxide-bicarbonate interconversion

Genes assigned to this bin (6):
bv7_179170_djpo, bv7_179190_epyn, bv7_159400_ogzr, bv7_179180_rkjz, bv7_179200_hsqa, bv7_159420_rrma
